Ectoine biosynthesis in Mycobacterium aquaticum

Class: Amine and polyamine biosynthesis. Proteins placed by automatic annotation (unreviewed entries).

Sub-pathway: L-ectoine from L-aspartate 4-semialdehyde
Step 2 of 3: diaminobutyrate acetyltransferase (EC 2.3.1.178). Genes: ectA (BST13_13960, A0A1X0B037)
  L-2,4-diaminobutanoate + acetyl-CoA = (2S)-4-acetamido-2-aminobutanoate + CoA + H(+) [RHEA:16901]
Step 3 of 3: ectoine synthase (EC 4.2.1.108). Genes: ectC (BST13_13950, A0A1X0B1C2)
  (2S)-4-acetamido-2-aminobutanoate = L-ectoine + H2O [RHEA:17281]
